Exchange and demand reactions in Nocardia uniformis NBRC 13702
Subsystem of EMBL GEMs Nocardia uniformis NBRC 13702, a genome-scale metabolic model of Nocardia uniformis NBRC 13702. It holds 133 reactions.

Boundary reactions, extracellular space, both ways: D-Glucose; H2O; H+; L-Leucine; 3 Hydroxyphenylacetic acid; 4-Aminobenzoate; L-Alanine; Chloride; L-alanine-D-glutamate-meso-2,6-diaminoheptanedioate-D-alanine; L-Arabinose; L Arabinitol; 4-Aminobutanoate; Acetoacetate; Acetaldehyde; Choline; Phosphate; Acetyl-cystine-bimane; Ammonium; Adenine; Acetamide; Agmatine; 2-Oxoglutarate; L-Malate; L-Asparagine; L-Cysteine; D-Alanine; L-Glutamine; L-Threonine; L-Arginine; Cys-Gly; Maltose; N-Acetyl-D-glucosamine(anhydrous)N-Acetylmuramic acid; D Arabinose; Fe3+; L-Lysine; Ornithine; Arsenite; Arsenate; Potassium; L-Proline; Beta-Alanine; Cellobiose; Methanol; Alpha Methyl D glucoside; Beta Methylglucoside; Bimane; Butanesulfonate; Butyrate (n-C4:0); Benzoate; Calcium; Choline sulfate; Magnesium; Mn2+; Co2+; Zinc; Succinate; CO2; Cytosine; Cu2+; O2; L-Glutamate; Decanoate (n-C10:0); D-Lactate; Deoxyribose; Ethanolamine; Ethanesulfonate; Ethanesulfonate; Fe2+; Enterochelin; Folate; D-Fructose; Fumarate; D-Galactose; D-Galactarate; Galactitol; D-Gluconate; D-Glucuronate; Beta-1,3/1,4-glucan (Barley, n=6, Glc beta1->3,4 Glc); Beta-1,3/1,4-glucan (Barley, n=4, Glc beta1->3,4 Glc); Glycerol 3-phosphate; Glycine betaine; Glycerol; Guanine; Hydrogen sulfide; 3-hydroxycinnamic acid; Protoheme; Hexanesulfonate; L-Histidine; 4-Hydroxyphenylacetate; 3-(3-hydroxy-phenyl)propionate; Hypoxanthine; Taurine; Isobutyrate; Myo-Inositol; Isethionic acid; Isethionate; Lactose; Laminaribiose; D-Malate; Maltoheptaose; Melibiose; Methanesulfonate; Nitrite; Nitric oxide; Undecaprenyl diphosphate galactose-rhamnose-mannose-abequose-acetyl; Octanoate (n-C8:0); Phenylacetic acid; Phthiocerol dimycocerosate A (Mtb); (R)-Pantothenate; Propionate (n-C3:0); Sulfate; Urate; Raffinose; Spermidine; D-Ribose; Salmochelin-S4-Fe-III; Salmochelin-S4; D-Sorbitol; Shikimate; Sulfur; Sulfoacetate; D-tartrate; Trehalose; Thiosulfate; Undecaprenyl phosphate; Uracil; Xanthine; Xylotriose; D-Xylose; Xylobiose.
Boundary reactions, cytosol, leaves the system: 2-Octaprenyl-6-hydroxyphenol; 4-Hydroxy-benzyl alcohol; Siroheme.